Organism: Halobellus clavatus. Proteins placed by automatic annotation (unreviewed entries).

Sub-pathway: L-serine from 3-phospho-D-glycerate
Step 1 of 3: phosphoglycerate dehydrogenase (EC 1.1.1.95). Genes: SAMN04487946_10227 (A0A1H3E3V7)
  (2R)-3-phosphoglycerate + NAD(+) = 3-phosphooxypyruvate + NADH + H(+) [RHEA:12641]

Not placed at a step:
Other members. Genes: SAMN04487946_10226 (A0A1H3E3N5)

Pathway: L-serine biosynthesis (amino-acid biosynthesis) in Halobellus clavatus.
